Pathway: Oxidative phosphorylation - Prionailurus viverrinus (fishing cat)
KEGG pathway pviv00190
Organism: Prionailurus viverrinus (fishing cat) (Eukaryotes > Animals > Mammals > Carnivora)
Projected from a reference pathway through KEGG orthologs, so not all of it need apply to this organism.
Class: Metabolism > Energy metabolism

## Reactions
- Succinate + Quinone => Fumarate + Hydroquinone. Quinone + Succinate <=> Hydroquinone + Fumarate (R02164, EC 1.3.5.1). Catalysed by succinate dehydrogenase (ubiquinone) flavoprotein subunit: SDHA (125159809); succinate dehydrogenase (ubiquinone) iron-sulfur subunit: SDHB (125173302); succinate dehydrogenase (ubiquinone) cytochrome b560 subunit: SDHC (125155040); succinate dehydrogenase (ubiquinone) membrane anchor subunit: SDHD (125176290).
- Ubiquinone + NADH + H+ => Ubiquinol + NAD+. Ubiquinone + NADH + H+ + 4 H+ <=> Ubiquinol + NAD+ + 4 H+ (R11945, EC 7.1.1.2). Catalysed by NADH-ubiquinone oxidoreductase chain 1: ND1 (26129636); NADH-ubiquinone oxidoreductase chain 2: ND2 (26129639); NADH-ubiquinone oxidoreductase chain 3: ND3 (26129648); NADH-ubiquinone oxidoreductase chain 4: ND4 (26129627); NADH-ubiquinone oxidoreductase chain 4L: ND4L (26129649); NADH-ubiquinone oxidoreductase chain 5: ND5 (26129652); NADH-ubiquinone oxidoreductase chain 6: ND6 (26129629); NADH dehydrogenase (ubiquinone) Fe-S protein 1: NDUFS1 (125172585); NADH dehydrogenase (ubiquinone) Fe-S protein 2: NDUFS2 (125155126); NADH dehydrogenase (ubiquinone) Fe-S protein 3: NDUFS3 (125147127); NADH dehydrogenase (ubiquinone) Fe-S protein 7: NDUFS7 (125159706); NADH dehydrogenase (ubiquinone) Fe-S protein 8: NDUFS8 (125176261); NADH dehydrogenase (ubiquinone) flavoprotein 1: NDUFV1 (125147019); NADH dehydrogenase (ubiquinone) flavoprotein 2: NDUFV2 (125148899).
- Ubiquinone + Succinate <=> Ubiquinol + Fumarate (R13223, EC 1.3.5.1). Catalysed by succinate dehydrogenase (ubiquinone) flavoprotein subunit: SDHA; succinate dehydrogenase (ubiquinone) iron-sulfur subunit: SDHB.

## Other genes on the map
- 125153355: ubiquinol-cytochrome c reductase iron-sulfur subunit [K00411; EC 7.1.1.8]
- CYTB (26129653): ubiquinol-cytochrome c reductase cytochrome b subunit [K00412]
- 125156049: ubiquinol-cytochrome c reductase cytochrome c1 subunit [K00413]
- 125159959: ubiquinol-cytochrome c reductase core subunit 1 [K00414]
- 125154204: ubiquinol-cytochrome c reductase core subunit 2 [K00415]
- 125171857: ubiquinol-cytochrome c reductase subunit 6 [K00416]
- 125156146: ubiquinol-cytochrome c reductase subunit 7 [K00417]
- 125152993: ubiquinol-cytochrome c reductase subunit 8 [K00418]
- 125148798: ubiquinol-cytochrome c reductase subunit 9 [K00419]
- PPA1 (125147815): inorganic pyrophosphatase [K01507; EC 3.6.1.1]
- PPA2 (125163919): inorganic pyrophosphatase [K01507; EC 3.6.1.1]
- ATP4A (125153523): H+/K+-exchanging ATPase subunit alpha [K01542; EC 7.2.2.19]
- ATP4B (125165428): H+/K+-exchanging ATPase subunit beta [K01543; EC 7.2.2.19]
- ATP12A (125176379): non-gastric H+/K+-exchanging ATPase [K01544; EC 7.2.2.19]
- ATP8 (26129647): F-type H+-transporting ATPase subunit 8 [K02125]
- ATP6 (26129623): F-type H+-transporting ATPase subunit a [K02126]
- ATP5PB (125172598): F-type H+-transporting ATPase subunit b [K02127]
- 125156206: ATP synthase F(0) complex subunit C2, mitochondrial-like [K02128]
- ATP5MC2 (125171057): ATP synthase F(0) complex subunit C2, mitochondrial [K02128]
- ATP5MC3 (125173814): ATP synthase F(0) complex subunit C3, mitochondrial [K02128]
- ATP5ME (125159233): F-type H+-transporting ATPase subunit e [K02129]
- ATP5MF (125154355): ATP synthase subunit f, mitochondrial [K02130]
- 125174655: ATP synthase subunit f, mitochondrial-like [K02130]
- ATP5PF (125174658): F-type H+-transporting ATPase subunit 6 [K02131]
- ATP5F1A (125149314): F-type H+-transporting ATPase subunit alpha [K02132]
- ATP5F1B (125171000): F-type H+-transporting ATPase subunit beta [K02133; EC 7.1.2.2]
- ATP5F1D (125159723): F-type H+-transporting ATPase subunit delta [K02134]
- ATP5F1E (125161661): F-type H+-transporting ATPase subunit epsilon [K02135]
- ATP5F1C (125169535): F-type H+-transporting ATPase subunit gamma [K02136]
- ATP5PO (125175560): F-type H+-transporting ATPase subunit O [K02137]
- ATP5PD (125151737): F-type H+-transporting ATPase subunit d [K02138]
- 125166820: F-type H+-transporting ATPase subunit g [K02140]
- ATP5MG (125176526): F-type H+-transporting ATPase subunit g [K02140]
- ATP6V1H (125156416): V-type proton ATPase subunit H isoform X1 [K02144]
- ATP6V1A (125174739): V-type proton ATPase catalytic subunit A [K02145; EC 7.1.2.2]
- ATP6V0D1 (125153038): V-type proton ATPase subunit d 1 [K02146]
- ATP6V0D2 (125156454): V-type proton ATPase subunit d 2 isoform X1 [K02146]
- ATP6V1B1 (125162872): V-type proton ATPase subunit B, kidney isoform [K02147]
- ATP6V1B2 (125163877): V-type proton ATPase subunit B, brain isoform [K02147]
- ATP6V1C1 (125156491): V-type proton ATPase subunit C 1 isoform X1 [K02148]
- ATP6V1C2 (125158280): V-type proton ATPase subunit C 2 isoform X1 [K02148]
- ATP6V1D (125168922): V-type proton ATPase subunit D [K02149]
- ATP6V1E2 (125162834): V-type proton ATPase subunit E 2 isoform X1 [K02150]
- ATP6V1E1 (125170997): V-type proton ATPase subunit E 1 [K02150]
- ATP6V1F (125160621): V-type proton ATPase subunit F [K02151]
- ATP6V1G1 (125150295): V-type proton ATPase subunit G 1 [K02152]
- ATP6V1G3 (125155415): V-type proton ATPase subunit G 3 [K02152]
- ATP6V1G2 (125165329): V-type proton ATPase subunit G 2 isoform X1 [K02152]
- ATP6V0E1 (125149284): V-type proton ATPase subunit e 1 [K02153]
- ATP6V0E2 (125159519): V-type proton ATPase subunit e 2 [K02153]
- ATP6V0A2 (125148693): V-type proton ATPase 116 kDa subunit a 2 isoform X1 [K02154]
- ATP6V0A1 (125158459): V-type proton ATPase 116 kDa subunit a 1 isoform X1 [K02154]
- ATP6V0A4 (125161106): V-type proton ATPase 116 kDa subunit a 4 isoform X1 [K02154]
- TCIRG1 (125176257): V-type proton ATPase 116 kDa subunit a 3 isoform X1 [K02154]
- ATP6V0C (125154214): V-type proton ATPase 16 kDa proteolipid subunit c [K02155]
- COX1 (26129644): cytochrome c oxidase subunit 1 [K02256; EC 7.1.1.9]
- 125151365: heme o synthase [K02257; EC 2.5.1.141]
- 125151595: cytochrome c oxidase assembly protein subunit 11 [K02258]
- COX15 (125147699): heme a synthase [K02259; EC 1.17.99.9]
- 125175658: cytochrome c oxidase assembly protein subunit 17 [K02260]
- COX2 (26129646): cytochrome c oxidase subunit 2 [K02261]
- COX3 (26129624): cytochrome c oxidase subunit 3 [K02262]
- 125163090: cytochrome c oxidase subunit 4 isoform 2, mitochondrial isoform X1 [K02263]
- 125168830: cytochrome c oxidase subunit 5A, mitochondrial [K02264]
- 125153234: cytochrome c oxidase subunit 6B2 [K02267]
- 125153617: cytochrome c oxidase subunit 6B1 [K02267]
- 125154053: cytochrome c oxidase subunit 6b-1-like [K02267]
- 125157803: cytochrome c oxidase subunit 6B1-like [K02267]
- 125156553: cytochrome c oxidase subunit 6c [K02268]
- 125174036: cytochrome c oxidase subunit 7c [K02272]
- 125176702: cytochrome c oxidase subunit 8 [K02273]
- ATP6V0B (125174075): V-type proton ATPase 21 kDa proteolipid subunit c'' isoform X1 [K03661]
- ATP6AP1 (125159360): V-type proton ATPase subunit S1 [K03662]
- NDUFS4 (125170705): NADH dehydrogenase (ubiquinone) Fe-S protein 4 [K03937]
- NDUFS5 (125172549): NADH dehydrogenase (ubiquinone) Fe-S protein 5 [K03938]
- NDUFS6 (125176954): NADH dehydrogenase (ubiquinone) Fe-S protein 6 [K03939]
- NDUFV3 (125159132): NADH dehydrogenase (ubiquinone) flavoprotein 3 [K03944]
- 125150789: NADH dehydrogenase (ubiquinone) 1 alpha subcomplex subunit 1 [K03945]
- NDUFA1 (125157826): NADH dehydrogenase (ubiquinone) 1 alpha subcomplex subunit 1 [K03945]
- NDUFA2 (125176490): NADH dehydrogenase (ubiquinone) 1 alpha subcomplex subunit 2 [K03946]
- NDUFA3 (125153388): NADH dehydrogenase (ubiquinone) 1 alpha subcomplex subunit 3 [K03947]
- COXFA4 (125160931): NADH dehydrogenase (ubiquinone) 1 alpha subcomplex subunit 4 [K03948]
- 125168720: NADH dehydrogenase (ubiquinone) 1 alpha subcomplex subunit 4 [K03948]
- COXFA4L2 (125170949): NADH dehydrogenase (ubiquinone) 1 alpha subcomplex subunit 4 [K03948]
- NDUFA5 (125160790): NADH dehydrogenase (ubiquinone) 1 alpha subcomplex subunit 5 [K03949]
- NDUFA6 (125170494): NADH dehydrogenase (ubiquinone) 1 alpha subcomplex subunit 6 [K03950]
- NDUFA7 (125160970): NADH dehydrogenase (ubiquinone) 1 alpha subcomplex subunit 7 [K03951]
- NDUFA8 (125150538): NADH dehydrogenase (ubiquinone) 1 alpha subcomplex subunit 8 [K03952]
- NDUFA9 (125170024): NADH dehydrogenase (ubiquinone) 1 alpha subcomplex subunit 9 [K03953]
- NDUFA10 (125158910): NADH dehydrogenase (ubiquinone) 1 alpha subcomplex subunit 10 [K03954]
- NDUFAB1 (125154738): NADH dehydrogenase (ubiquinone) 1 alpha/beta subcomplex 1, acyl-carrier protein [K03955]
- NDUFA11 (125150437): NADH dehydrogenase (ubiquinone) 1 alpha subcomplex subunit 11 [K03956]
- NDUFB1 (125167608): NADH dehydrogenase (ubiquinone) 1 beta subcomplex subunit 1 [K03957]
- 125175126: NADH dehydrogenase (ubiquinone) 1 beta subcomplex subunit 1 [K03957]
- NDUFB2 (125160125): NADH dehydrogenase (ubiquinone) 1 beta subcomplex subunit 2 [K03958]
- NDUFB3 (125172274): NADH dehydrogenase (ubiquinone) 1 beta subcomplex subunit 3 [K03959]
- NDUFB4 (125175347): NADH dehydrogenase (ubiquinone) 1 beta subcomplex subunit 4 [K03960]
- NDUFB5 (125174898): NADH dehydrogenase (ubiquinone) 1 beta subcomplex subunit 5 [K03961]
- NDUFB6 (125150591): NADH dehydrogenase (ubiquinone) 1 beta subcomplex subunit 6 [K03962]
- NDUFB7 (125156417): NADH dehydrogenase (ubiquinone) 1 beta subcomplex subunit 7 [K03963]
- NDUFB8 (125148283): NADH dehydrogenase (ubiquinone) 1 beta subcomplex subunit 8 [K03964]
- NDUFB9 (125156276): NADH dehydrogenase (ubiquinone) 1 beta subcomplex subunit 9 [K03965]
- NDUFB10 (125154517): NADH dehydrogenase (ubiquinone) 1 beta subcomplex subunit 10 [K03966]
- NDUFC1 (125163433): NADH dehydrogenase (ubiquinone) 1 subunit C1 [K03967]
- NDUFC2 (125146906): NADH dehydrogenase (ubiquinone) 1 subunit C2 [K03968]
- 125150988: cytochrome c-like [K08738]
- 125161133: cytochrome c [K08738]
- 125169849: cytochrome c-like [K08738]
- 125170217: cytochrome c-like isoform X1 [K08738]
- 125171605: cytochrome c, testis-specific-like [K08738]
- 125175154: cytochrome c-like [K08738]
- NDUFB11 (125157196): NADH dehydrogenase (ubiquinone) 1 beta subcomplex subunit 11 [K11351]
- NDUFA12 (125171100): NADH dehydrogenase (ubiquinone) 1 alpha subcomplex subunit 12 [K11352]
- NDUFA13 (125152837): NADH dehydrogenase (ubiquinone) 1 alpha subcomplex subunit 13 [K11353]
- LHPP (125147412): phospholysine phosphohistidine inorganic pyrophosphate phosphatase [K11725; EC 3.6.1.1, 3.1.3.-]

## Modules complete in this genome
- NADH:ubiquinone oxidoreductase, mitochondria (M00142)
- NADH dehydrogenase (ubiquinone) Fe-S protein/flavoprotein complex, mitochondria (M00143)
- NADH dehydrogenase (ubiquinone) 1 alpha subcomplex (M00146)
- NADH dehydrogenase (ubiquinone) 1 beta subcomplex (M00147)
- Succinate dehydrogenase (ubiquinone) (M00148)
- Cytochrome bc1 complex respiratory unit (M00151)
- F-type ATPase, eukaryotes (M00158)
- V-type ATPase, eukaryotes (M00160)
